Unassigned in Lachnospiraceae nov ERR1022480
Subsystem of AGORA2 Lachnospiraceae nov ERR1022480, a genome-scale metabolic model of Lachnospiraceae nov ERR1022480, version 2.01. It holds 3 reactions and 3 genes.
Reactions are grouped by the subsystem they have in other AGORA2 strains.

1. Oxaloacetate Decarboxylase, EC 1.1.1.38, 1.1.1.40, 4.1.1.-, 4.1.1.3
   H+ + Oxaloacetate => CO2 + Pyruvate  (cytoplasm)
   Genes: ERR1022480.contigs.RAST.CDS.265 or ERR1022480.contigs.RAST.CDS.264

2. Isocitrate:NADP+ Oxidoreductase (Decarboxylating) Ec:1.1.1.42
   Isocitrate + NADP+ <=> oxalatosuccinate(3-) + H+ + NADPH  (cytoplasm)
   Genes: ERR1022480.contigs.RAST.CDS.935

3. Oxalosuccinate:NADP+ Oxidoreductase (Decarboxylating) Ec:1.1.1.42
   oxalatosuccinate(3-) + H+ => 2-Oxoglutarate + CO2  (cytoplasm)
   Genes: ERR1022480.contigs.RAST.CDS.935